Exchange and demand reactions in Gilvimarinus chinensis DSM 19667
Subsystem of EMBL GEMs Gilvimarinus chinensis DSM 19667, a genome-scale metabolic model of Gilvimarinus chinensis DSM 19667. It holds 168 reactions.

Boundary reactions, extracellular space, both ways: D-Glucose; H2O; 2-Dehydro-D-gluconate; H+; 2-Phosphoglycolate; D-Glycerate 2-phosphate; 3,4-Dihydroxybenzoate; L-Leucine; 3 Hydroxyphenylacetic acid; 3-Methylbutanoic acid; 3-Phospho-D-glycerate; L-Alanine; 4-Hydroxy-L-threonine; Chloride; 5-Dehydro-D-gluconate; Dextrin; Starch; L-Arabinose; Acetaldehyde; Acetate; Choline; Cis-Aconitate; Phosphate; Adenosine; Ammonium; Acetamide; L-Asparagine; D-Alanine; Glycine; L-Arginine; Maltose; Amylose (n=300 repeat units, alpha-1,4-glc); N-Acetyl-D-glucosamine(anhydrous)N-Acetylmuramic acid; D Arabinose; Fe3+; L-Lysine; L-Aspartate; Arsenite; Arsenate; Potassium; L-Proline; Cellobiose; Methanol; R R 2 3 Butanediol; Butanesulfonate; Butyrate (n-C4:0); Benzoate; Calcium; Choline sulfate; Citrate; Magnesium; Mn2+; Co2+; Zinc; Succinate; Formate; Cold adapted KDO(2)-lipid (A); Oxalate; CO2; Cu2+; Cu+; Cyanate; O2; L-Glutamate; Cytidine; Deoxyadenosine; Decanoate (n-C10:0); Deoxycytidine; Dodecanoate (n-C12:0); Deoxyribose; Deoxyuridine; D-Galacturonate; Hexadecanoate (n-C16:0); Hexadecenoate (n-C16:1); Octadecanoate (n-C18:0); Octadecenoate (n-C18:1); Tetradecanoate (n-C14:0); Ethanol; H2; Fe2+; Enterochelin; Fe-enterobactin; Formamide; Folate; L-Fucose; Sn-Glycero-3-phosphoethanolamine; Glycerophosphoglycerol; D-Galactose; D-Galactonate; D-Galactarate; Galactomannan(n=4 repeat units mannose, alpha-1,4 man); Galactomannan (n=600 repeat units mannose, alpha-1,4 man); Galactomannan(n=6 repeat units mannose, alpha-1,4 man); Galactitol; Reduced glutathione; D-Gluconate; D-Glucarate; D-Glucuronate; Glycolate; Glycogen (n=1500 repeat units) (glc alpha 1,4/6 glc); Glycogen; Glycerol; 4-Amino-4-deoxy-L-arabinose modified core oligosaccharide lipid A (G. metallireducens, variant 1); Oxidized glutathione; Hydrogen peroxide; Guanine; Hydrogen sulfide; Hexanesulfonate; 4-Hydroxyphenylacetate; Hypoxanthine; Taurine; Isocitrate; L-Idonate; L-Isoleucine; Myo-Inositol; Isethionic acid; KDO(2)-lipid IV(A); Alpha L Arabinan; Lactose; KDO(2)-lipid (A); Laminaribiose; Laminarin (n=30 repeat units, beta -1,3 glc); Maltoheptaose; D-Mannose 1-phosphate; Mannotriose (beta-1,4); Melibiose; Molybdate; Methanesulfonate; NMN; Nitrite; Nitrate; Uridine; Oxaloacetate; Undecaprenyl diphosphate galactose-rhamnose-mannose-abequose-acetyl; Octanoate (n-C8:0); Phenylacetic acid; (R)-Pantothenate; Propionate (n-C3:0); L-Prolinylglycine; Putrescine; Pyruvate; Sulfate; L-Valine; Raffinose; Ribitol; Spermidine; D-Sorbitol; Sulfite; Sulfur; Tetrathionate.

Boundary reactions, extracellular space, both ways: Thymidine; Thymine; Toluene; Trehalose; Thiosulfate; Tetradecenoate (n-C14:1); Xanthine; Xylan (12 backbone units, 3 glcur side chain); Xylan (4 backbone units, 1 glcur side chain); Xylan (8 backbone units, 2 glcur side chain); D-Xylose.

Boundary reactions, cytosol, leaves the system: 2-Octaprenyl-6-hydroxyphenol; 4-Hydroxy-benzyl alcohol; 5'-deoxyribose; Bis-molybdopterin guanine dinucleotide; Heme O; Lipoate (protein bound); Siroheme.